Aminoacyl-tRNA synthetases in Spartinivicinus ruber S2-4-1H

Genome GCF_011009015.1 (Gammaproteobacteria); 23 of 26 orthologous groups present.

- AlaS, Alanyl-tRNA synthetase (COG0013; EC 6.1.1.7): G4Y78_RS21230 (WP_163834900.1, 868 aa)
- AsnS, Aspartyl/asparaginyl-tRNA synthetase (COG0017; EC 6.1.1.22): G4Y78_RS17885 (WP_163834320.1, 466 aa)
- ArgS, Arginyl-tRNA synthetase (COG0018; EC 6.1.1.19): G4Y78_RS26430 (WP_163835955.1, 580 aa)
- AspS, Aspartyl-tRNA synthetase (COG0173; EC 6.1.1.12): G4Y78_RS10475 (WP_163832976.1, 590 aa)
- CysS, Cysteinyl-tRNA synthetase (COG0215; EC 6.1.1.16): G4Y78_RS18685 (WP_163836528.1, 460 aa)
- GatA, Asp-tRNAAsn/Glu-tRNAGln amidotransferase A subunit or related amidase (COG0154; EC 6.3.5.7): G4Y78_RS07850 (WP_163832502.1, 485 aa)
- GatB, Asp-tRNAAsn/Glu-tRNAGln amidotransferase B subunit (COG0064): G4Y78_RS07845 (WP_230425712.1, 481 aa)
- GatC, Asp-tRNAAsn/Glu-tRNAGln amidotransferase C subunit (COG0721): G4Y78_RS07855 (WP_163832503.1, 95 aa)
- GlyS, Glycyl-tRNA synthetase beta subunit (COG0751; EC 6.1.1.14): G4Y78_RS00070 (WP_163830659.1, 696 aa)
- GlyQ, Glycyl-tRNA synthetase alpha subunit (COG0752; EC 6.1.1.14): G4Y78_RS00075 (WP_163830660.1, 317 aa)
- HisS, Histidyl-tRNA synthetase (COG0124; EC 6.1.1.21): G4Y78_RS04155 (WP_163831833.1, 210 aa), G4Y78_RS22325 (WP_163835104.1, 423 aa)
- IleS, Isoleucyl-tRNA synthetase (COG0060; EC 6.1.1.5): G4Y78_RS22530 (WP_163836573.1, 940 aa)
- LeuS, Leucyl-tRNA synthetase (COG0495; EC 6.1.1.4): G4Y78_RS24220 (WP_163835451.1, 868 aa)
- LysU, Lysyl-tRNA synthetase (class II) (COG1190; EC 6.1.1.6): G4Y78_RS22145 (WP_163835069.1, 501 aa)
- MetG, Methionyl-tRNA synthetase (COG0143; EC 6.1.1.10): G4Y78_RS21890 (WP_163835020.1, 675 aa)
- PheS, Phenylalanyl-tRNA synthetase alpha subunit (COG0016; EC 6.1.1.20): G4Y78_RS20510 (WP_163834774.1, 331 aa)
- PheT, Phenylalanyl-tRNA synthetase beta subunit (COG0072; EC 6.1.1.20): G4Y78_RS20505 (WP_163834773.1, 791 aa)
- ProS, Prolyl-tRNA synthetase (COG0442; EC 6.1.1.15): G4Y78_RS10435 (WP_163832969.1, 577 aa)
- SerS, Seryl-tRNA synthetase (COG0172; EC 6.1.1.11): G4Y78_RS11820 (WP_163833217.1, 428 aa)
- TrpS, Tryptophanyl-tRNA synthetase (COG0180; EC 6.1.1.2): G4Y78_RS02315 (WP_163831272.1, 337 aa)
- TyrS, Tyrosyl-tRNA synthetase (COG0162; EC 6.1.1.1): G4Y78_RS07345 (WP_163832419.1, 433 aa)
- ThrS, Threonyl-tRNA synthetase (COG0441; EC 6.1.1.3): G4Y78_RS20530 (WP_163834777.1, 643 aa)
- ValS, Valyl-tRNA synthetase (COG0525; EC 6.1.1.9): G4Y78_RS23000 (WP_163836578.1, 927 aa)
Not found in this genome: GRS1 (COG0423), LysS (COG1384), SepRS (COG2024)
